Pyridoxal 5'-phosphate biosynthesis in Ustilago bromivora

Class: Cofactor biosynthesis. Proteins placed by automatic annotation (unreviewed entries).

Member: pyridoxal 5'-phosphate synthase (glutamine hydrolyzing) (EC 4.3.3.6). Genes: UBRO2_02141 (A0A1K0H931)
  aldehydo-D-ribose 5-phosphate + D-glyceraldehyde 3-phosphate + L-glutamine = pyridoxal 5'-phosphate + L-glutamate + phosphate + 3 H2O + H(+) [RHEA:31507]
